modelBC (27410/27410-2020-group-project-group-7_vibrio-natriegens): Amino acids and related molecules
Organism: Vibrio natriegens NBRC 15636 = ATCC 14048 = DSM 759
9 reactions and 4 genes.
The model file names no subsystems; reactions are grouped by the subsystem or pathway that their identifiers have in BiGG, VMH, KEGG or MetaCyc, so a group may be only a fragment of its pathway.

reaction | equation | compartment | EC | gene rule | PMID
Arginase | L-Arginine + H2O -> Urea + L Ornithine | cytosol | 3.5.3.1 | WP_020333159.1 | -
Ornithine transacetylase | N2-Acetyl-L-ornithine + L-Glutamate <-> N-Acetyl-L-glutamate + L Ornithine | cytosol | 2.3.1.35 | - | -
Gamma glutamyltransferase | Reduced glutathione + H2O <-> Cys-Gly + L-Glutamate | extracellular space | 3.4.19, 3.4.19.13 | WP_020333391.1 | -
O succinylhomoserine lyase  methanethiol | O-Succinyl-L-homoserine + Methanethiol -> H+ + L-Methionine + Succinate | cytosol | 4.2.99.9 | - | -
L methionine R oxide  H2O2 | Hydrogen peroxide + L-Methionine -> H2O + L methionine R oxide | cytosol | - | WP_020334347.1 | -
L methionine R oxide reductase  trdrd | Reduced thioredoxin + L methionine R oxide -> H2O + L-Methionine + Oxidized thioredoxin | cytosol | - | WP_020334347.1 | -
L methionine S oxide reductase  H2O2 | Hydrogen peroxide + L-Methionine -> H2O + L Methionine S oxide | cytosol | - | WP_020334347.1 | -
L methionine S oxide reductase  trdrd | Reduced thioredoxin + L Methionine S oxide -> H2O + L-Methionine + Oxidized thioredoxin | cytosol | 1.8.4.13, 1.8.4.14 | WP_020334347.1 | -
Tryptophanase  L cysteine | L-Cysteine + H2O -> H+ + Hydrogen sulfide + Ammonium + Pyruvate | cytosol | 4.4.1.1, 4.4.1.28, 4.4.1.8 | WP_020334539.1 | -